RNA polymerase - Bartonella taylorii
KEGG pathway btay03020
Organism: Bartonella taylorii (Prokaryotes > Bacteria > Alphaproteobacteria > Bartonella)
Derived from the reference map by orthology, which does not show that the pathway is active here.
Class: Genetic Information Processing > Transcription

Genes:
  rpoB (LAJ60_00675): DNA-directed RNA polymerase subunit beta [K03043; EC 2.7.7.6]
  rpoC (LAJ60_00680): DNA-directed RNA polymerase subunit beta' [K03046; EC 2.7.7.6]
  LAJ60_02150: DNA-directed RNA polymerase subunit alpha [K03040; EC 2.7.7.6]
  rpoZ (LAJ60_00140): DNA-directed RNA polymerase subunit omega [K03060; EC 2.7.7.6]
